Coenzyme metabolism > tetrahydrofolate metabolism > tetrahydrofolate (THF) interconversions > 10-formyl-THF synthetase
Lolium perenne, MapMan bin assignment (PLAZA 5.0)

Identifier: 7.5.7.1
Parent bin: Coenzyme metabolism > tetrahydrofolate metabolism > tetrahydrofolate (THF) interconversions

Genes assigned to this bin (1):
- V3.Lp_chr5_0G13922
